Sulfur metabolism in Paenibacillus thiaminolyticus
Subsystem of 49283.16 (emmamglass/ProbioticsAndWomensHealth), a genome-scale metabolic model of Paenibacillus thiaminolyticus. It holds 8 reactions and 13 genes.
The model file names no subsystems; reactions are grouped by the subsystem or pathway that their identifiers have in BiGG, VMH, KEGG or MetaCyc, so a group may be only a fragment of its pathway.
Identifiers like clg:Calag_1231 are KEGG genes, often of other species, which seem to stand in for this genome's matching genes.

reaction | equation | compartment | EC | gene rule | PMID
thiosulfate:6-decylubiquinone oxidoreductase | Decylubiquinone + 2 H2S2O3 <-> Decylubiquinol + Tetrathionate | cytosol | 1.8.5.2 | clg:Calag_1231 or bmyc:DJ92_534 | -
3'-Phospho-5'-Adenylyl Sulfate 3'-Phosphohydrolase | H2O + 3-phosphoadenylylsulfate -> Phosphate + APS | cytosol | 3.1.3.7 | pow:IJ21_21980 or ssm:Spirs_2422 or pef:A7E78_03090 | -
alkanesulfonate, reduced-FMN:oxygen oxidoreductase | Alkanesulfonate + O2 + FMNH2 <-> H2O + FMN + Sulfite + RCHO | cytosol | 1.14.14.5 | pam:PANA_1376 or ter:Tery_3252 or arh:AHiyo8_35660 or bthv:CQJ30_04245 | -
Sulfite Reductase (Ferredoxin) | 6 H+ + Sulfite + 6 Reducedferredoxin <-> 3 H2O + H2S + 6 Oxidizedferredoxin | cytosol | 1.8.7.1 | pmx:PERMA_0517 | -
hydrogen-sulfide:flavocytochrome c oxidoreductase | 2 Cytochrome c3+ + H2S <-> H+ + S + 2 Cytochrome c2+ | cytosol | 1.8.2.3 | rdp:RD2015_4548 | -
thiosulfate:cyanide sulfurtranserase | HCN + H2S2O3 <-> Thiocyanate + H+ + Sulfite | cytosol | 2.8.1.1 | plen:EIM92_23310 | -
Phosphoadenylyl-Sulfate Reductase (Thioredoxin) | 3-phosphoadenylylsulfate + trdrd <-> Adenosine 3-5-bisphosphate + H+ + Sulfite + trdox | cytosol | 1.8.4.8 | plen:EIM92_07420 | -
L-Homocysteine Hydrogen-Sulfide-Lyase (Deaminating; 2-Oxobutanoate-Forming) | H2O + Homocysteine -> NH3 + H+ + 2-Oxobutyrate + H2S | cytosol | 4.4.1.2 | - | -